Choline metabolism in cancer - Phocoena sinus (vaquita)
KEGG pathway psiu05231
Organism: Phocoena sinus (vaquita) (Eukaryotes > Animals > Mammals > Artiodactyla)
Genes are placed on KEGG's reference pathway by orthology. The organism may not use every step.
Class: Human Diseases > Cancer: overview

Abnormal choline metabolism is emerging as a metabolic hallmark that is associated with oncogenesis and tumour progression. Following transformation, oncogenic signalling via pathways such as the RAS and PI3K-AKT pathways, and transcription factors associated with oncogenesis such as hypoxia-inducible factor 1 (HIF1) mediate overexpression and activation of choline cycle enzymes, which causes increased levels of choline-containing precursors and breakdown products of membrane phospholipids. These products of choline phospholipid metabolism, such as phosphocholine (PCho), diacylglycerol (DAG) and phosphatidic acid, may function as second messengers that are essential for the mitogenic activity of growth factors, particularly in the activation of the ras-raf-1-MAPK cascade and protein kinase C pathway.

[Interactions and regulation (reference wiring, genes placed by orthology)]
  EGF group (EGF, PDGFA, PDGFB, PDGFC, PDGFD) activates EGFR/PDGFRA/PDGFRB.
  EGFR/PDGFRA/PDGFRB activates GRB2 and PIK3CD group (PIK3CD, PIK3CB, PIK3CA, PIK3R1, PIK3R2, 116742613 [PIK3R1_2_3]).
  GRB2 activates SOS2/SOS1.
  SOS2/SOS1 activates HRAS group (HRAS, KRAS, NRAS, 116751649 [HRAS]).
  HRAS group activates RAF1 and RALGDS.
  HRAS group indirectly activates PLD2/PLD1 and PLCG1.
  RAF1 indirectly activates PLD2/PLD1 and CHKA.
  RAF1 activates MAP2K1/MAP2K2 by phosphorylation.
  MAP2K1/MAP2K2 activates MAPK1/MAPK3 by phosphorylation.
  MAPK1/MAPK3 inhibits PCYT1B/PCYT1A by phosphorylation.
  MAPK1/MAPK3 induces expression of PLA2G4D group (PLA2G4D, PLA2G4E, PLA2G4F, PLA2G4A, 116747819 [PLA2G4]).
  RALGDS activates MAPK8/MAPK9/MAPK10.
  RALGDS indirectly activates PLD2/PLD1 and CHKA.
  MAPK8/MAPK9/MAPK10 inhibits PCYT1B/PCYT1A by phosphorylation.
  MAPK8/MAPK9/MAPK10 induces expression of PLA2G4D group.
  PIK3CD group activates Phosphatidylinositol-3,4,5-trisphosphate.
  PIK3CD group indirectly activates CHKA and PLD2/PLD1.
  Phosphatidylinositol-3,4,5-trisphosphate activates PDPK1.
  PDPK1 activates AKT2/AKT1/AKT3.
  AKT2/AKT1/AKT3 inhibits TSC1/TSC2 by phosphorylation.
  RHEB activates MTOR.
  MTOR activates RPS6KB1 by phosphorylation.
  MTOR inhibits EIF4EBP1 by phosphorylation.
  SP1 indirectly activates SLC5A7 group (SLC5A7, SLC44A2, SLC44A5, SLC44A4, SLC44A3, SLC22A2, SLC22A3, SLC22A5, SLC22A4, 116763761 [SLC22A1]).
  HIF1A indirectly activates CHKA.
  Phosphatidate activates RAF1, MTOR, PIP5K1C/PIP5K1A/PIP5K1B and RAC1 group (RAC1, RAC2, RAC3, 116761737 [RAC1]).
  RAC1 group indirectly activates WASF1/WASF2/WASF3.
  PIP5K1C/PIP5K1A/PIP5K1B indirectly activates WAS.
  JUN/FOS indirectly activates CHKA.
  SP1 indirectly activates PLD2/PLD1.
  SP1 indirectly activates PCYT1B/PCYT1A.
  Diacylglycerol activates PRKCA/PRKCB/PRKCG.

[Genes]
  PIP5K1C (116750728): phosphatidylinositol 4-phosphate 5-kinase type-1 gamma isoform X1 [K00889; EC 2.7.1.68]
  PIP5K1A (116751261): phosphatidylinositol 4-phosphate 5-kinase type-1 alpha isoform X1 [K00889; EC 2.7.1.68]
  PIP5K1B (116755639): phosphatidylinositol 4-phosphate 5-kinase type-1 beta [K00889; EC 2.7.1.68]
  DGKH (116743028): diacylglycerol kinase eta [K00901; EC 2.7.1.107]
  DGKE (116745734): diacylglycerol kinase epsilon isoform X1 [K00901; EC 2.7.1.107]
  DGKK (116747740): diacylglycerol kinase kappa [K00901; EC 2.7.1.107]
  DGKG (116753659): LOW QUALITY PROTEIN: diacylglycerol kinase gamma [K00901; EC 2.7.1.107]
  DGKQ (116754133): diacylglycerol kinase theta isoform X1 [K00901; EC 2.7.1.107]
  DGKD (116756486): diacylglycerol kinase delta isoform X1 [K00901; EC 2.7.1.107]
  DGKZ (116758620): diacylglycerol kinase zeta isoform X1 [K00901; EC 2.7.1.107]
  DGKB (116759320): diacylglycerol kinase beta isoform X1 [K00901; EC 2.7.1.107]
  DGKI (116759322): LOW QUALITY PROTEIN: diacylglycerol kinase iota [K00901; EC 2.7.1.107]
  DGKA (116760155): diacylglycerol kinase alpha isoform X1 [K00901; EC 2.7.1.107]
  PIK3CD (116751286): phosphatidylinositol 4,5-bisphosphate 3-kinase catalytic subunit delta isoform isoform X1 [K00922; EC 2.7.1.153]
  PIK3CB (116752953): phosphatidylinositol 4,5-bisphosphate 3-kinase catalytic subunit beta isoform isoform X1 [K00922; EC 2.7.1.153]
  PIK3CA (116752990): phosphatidylinositol 4,5-bisphosphate 3-kinase catalytic subunit alpha isoform [K00922; EC 2.7.1.153]
  PCYT1B (116747310): choline-phosphate cytidylyltransferase B [K00968; EC 2.7.7.15]
  PCYT1A (116752943): choline-phosphate cytidylyltransferase A [K00968; EC 2.7.7.15]
  CHPT1 (116760638): cholinephosphotransferase 1 isoform X1 [K00994; EC 2.7.8.2]
  PLPP3 (116742259): phospholipid phosphatase 3 [K01080; EC 3.1.3.4, 3.1.3.113, 3.1.3.114, 3.1.3.115]
  116750612: phospholipid phosphatase 3-like [K01080; EC 3.1.3.4, 3.1.3.113, 3.1.3.114, 3.1.3.115]
  PLPP2 (116750784): LOW QUALITY PROTEIN: phospholipid phosphatase 2 [K01080; EC 3.1.3.4, 3.1.3.113, 3.1.3.114, 3.1.3.115]
  PLPP1 (116750946): phospholipid phosphatase 1 isoform X1 [K01080; EC 3.1.3.4, 3.1.3.113, 3.1.3.114, 3.1.3.115]
  PLD2 (116746315): phospholipase D2 isoform X1 [K01115; EC 3.1.4.4]
  PLD1 (116753650): phospholipase D1 isoform X1 [K01115; EC 3.1.4.4]
  PLCG1 (116740089): 1-phosphatidylinositol 4,5-bisphosphate phosphodiesterase gamma-1 isoform X1 [K01116; EC 3.1.4.11]
  116742613: phosphoinositide-3-kinase regulatory subunit alpha/beta/delta [K02649]
  PIK3R1 (116750604): phosphatidylinositol 3-kinase regulatory subunit alpha isoform X1 [K02649]
  PIK3R2 (116751944): phosphatidylinositol 3-kinase regulatory subunit beta [K02649]
  PRKCA (116745476): protein kinase C alpha type [K02677; EC 2.7.11.13]
  116751649: uncharacterized protein LOC116751649 [K02833]
  HRAS (116757893): GTPase HRas isoform X1 [K02833]
  SOS2 (116747062): son of sevenless homolog 2 [K03099]
  SOS1 (116764289): son of sevenless homolog 1 isoform X1 [K03099]
  EGF (116754608): pro-epidermal growth factor isoform X1 [K04357]
  PDGFA (116740378): platelet-derived growth factor subunit A isoform X1 [K04359]
  EGFR (116759758): epidermal growth factor receptor isoform X1 [K04361; EC 2.7.10.1]
  PDGFRA (116754045): platelet-derived growth factor receptor alpha isoform X1 [K04363; EC 2.7.10.1]
  GRB2 (116746378): growth factor receptor-bound protein 2 [K04364]
  RAF1 (116761625): RAF proto-oncogene serine/threonine-protein kinase isoform X1 [K04366; EC 2.7.11.1]
  MAP2K1 (116747589): LOW QUALITY PROTEIN: dual specificity mitogen-activated protein kinase kinase 1 [K04368; EC 2.7.12.2]
  MAP2K2 (116751189): dual specificity mitogen-activated protein kinase kinase 2 [K04369; EC 2.7.12.2]
  MAPK1 (116738910): mitogen-activated protein kinase 1 [K04371; EC 2.7.11.24]
  MAPK3 (116740620): mitogen-activated protein kinase 3 isoform X1 [K04371; EC 2.7.11.24]
  FOS (116749519): proto-oncogene c-Fos [K04379]
  RAC1 (116739565): ras-related C3 botulinum toxin substrate 1 [K04392]
  116761737: LOW QUALITY PROTEIN: ras-related C3 botulinum toxin substrate 1-like [K04392]
  MAPK8 (116741257): mitogen-activated protein kinase 8 isoform X1 [K04440; EC 2.7.11.24]
  MAPK9 (116751302): mitogen-activated protein kinase 9 isoform X1 [K04440; EC 2.7.11.24]
  MAPK10 (116754735): mitogen-activated protein kinase 10 isoform X1 [K04440; EC 2.7.11.24]
  JUN (116761115): transcription factor AP-1 [K04448]
  AKT2 (116743673): RAC-beta serine/threonine-protein kinase [K04456; EC 2.7.11.1]
  AKT1 (116748950): RAC-alpha serine/threonine-protein kinase isoform X1 [K04456; EC 2.7.11.1]
  AKT3 (116759669): RAC-gamma serine/threonine-protein kinase isoform X1 [K04456; EC 2.7.11.1]
  SP1 (116760263): transcription factor Sp1 [K04684]
  RPS6KB1 (116745009): ribosomal protein S6 kinase beta-1 isoform X1 [K04688; EC 2.7.11.1]
  PDGFRB (116751332): platelet-derived growth factor receptor beta isoform X1 [K05089; EC 2.7.10.1]
  PDGFC (116754109): platelet-derived growth factor C isoform X1 [K05450]
  PDGFD (116758674): platelet-derived growth factor D isoform X1 [K05450]
  WAS (116747304): wiskott-Aldrich syndrome protein [K05747]
  WASF2 (116741029): wiskott-Aldrich syndrome protein family member 2 [K05748]
  WASF1 (116763582): wiskott-Aldrich syndrome protein family member 1 [K05753]
  WASF3 (116743300): wiskott-Aldrich syndrome protein family member 3 isoform X1 [K06083]
  LYPLA1 (116742510): acyl-protein thioesterase 1 isoform X1 [K06128; EC 3.1.1.5]
  116755194: acyl-protein thioesterase 1-like [K06128; EC 3.1.1.5]
  PDPK1 (116739722): 3-phosphoinositide-dependent protein kinase 1 [K06276; EC 2.7.11.1]
  MTOR (116751184): serine/threonine-protein kinase mTOR isoform X1 [K07203; EC 2.7.11.1]
  EIF4EBP1 (116746768): eukaryotic translation initiation factor 4E-binding protein 1 [K07205]
  TSC1 (116755497): hamartin isoform X1 [K07206]
  TSC2 (116740928): tuberin isoform X1 [K07207]
  RHEB (116759598): GTP-binding protein Rheb [K07208]
  KRAS (116760326): GTPase KRas isoform X1 [K07827]
  NRAS (116739088): GTPase NRas [K07828]
  RAC2 (116760236): ras-related C3 botulinum toxin substrate 2 isoform X1 [K07860]
  RAC3 (116745822): ras-related C3 botulinum toxin substrate 3 isoform X1 [K07861]
  116763761: MFS transporter, OCT family, solute carrier family 22 (organic cation transporter), member 1 [K08198]
  SLC22A2 (116763180): MFS transporter, OCT family, solute carrier family 22 (organic cation transporter), member 2 [K08199]
  SLC22A3 (116763500): MFS transporter, OCT family, solute carrier family 22 (organic cation transporter), member 3 [K08200]
  SLC22A5 (116751490): MFS transporter, OCT family, solute carrier family 22 (organic cation transporter), member 4/5/21 [K08202]
  SLC22A4 (116751624): MFS transporter, OCT family, solute carrier family 22 (organic cation transporter), member 4/5/21 [K08202]
  HIF1A (116748866): hypoxia-inducible factor 1-alpha isoform X1 [K08268]
  RALGDS (116755498): ral guanine nucleotide dissociation stimulator isoform X1 [K08732]
  CHKA (116757845): choline kinase alpha isoform X1 [K14156; EC 2.7.1.32, 2.7.1.82]
  SLC5A7 (116763896): solute carrier family 5 (high affinity choline transporter), member 7 [K14387]
  SLC44A3 (116743114): solute carrier family 44 (choline transporter-like protein), member 3 [K15282]
  SLC44A2 (116752216): choline transporter-like protein 2 isoform X1 [K15377]
  SLC44A5 (116757366): choline transporter-like protein 5 isoform X1 [K15377]
  SLC44A4 (116762071): choline transporter-like protein 4 [K15377]
  116747819: cytosolic phospholipase A2 beta isoform X1 [K16342; EC 3.1.1.4]
  PLA2G4D (116748581): cytosolic phospholipase A2 delta [K16342; EC 3.1.1.4]
  PLA2G4E (116748582): cytosolic phospholipase A2 epsilon [K16342; EC 3.1.1.4]
  PLA2G4F (116749989): cytosolic phospholipase A2 zeta isoform X1 [K16342; EC 3.1.1.4]
  PLA2G4A (116760110): cytosolic phospholipase A2 isoform X1 [K16342; EC 3.1.1.4]
  PDGFB (116761017): platelet-derived growth factor subunit B isoform X1 [K17386]
  GPCPD1 (116740289): glycerophosphocholine phosphodiesterase GPCPD1 isoform X1 [K18695; EC 3.1.4.2]
  PRKCB (116739537): protein kinase C beta type isoform X1 [K19662; EC 2.7.11.13]
  PRKCG (116743766): protein kinase C gamma type [K19663; EC 2.7.11.13]
